AGORA2 Bacteroides fragilis ERR1204056: genome-scale metabolic model of Bacteroides fragilis ERR1204056 (version 2.01)
AGORA2 reconstructs the metabolism of human-associated microbes: drafts from KBase/ModelSEED refined with the DEMETER pipeline (Heinken et al. 2023, PMID 36658342).

The model has 1306 reactions, 1194 metabolites and 663 genes. Metabolites by compartment: cytosol 936, extracellular space 129, periplasm 129.

Subsystems (reactions, genes):
- Transport, periplasmatic: 249, 0
- Exchange/demand reaction: 138, 104
- Glycerophospholipid metabolism: 115, 17
- Fatty acid synthesis: 110, 14
- Nucleotide interconversion: 56, 29
- Cell wall biosynthesis: 30, 20
- Lipopolysaccharide biosynthesis: 30, 12
- Folate metabolism: 24, 20
- Valine, leucine, and isoleucine metabolism: 23, 12
- Ubiquinone and other terpenoid-quinone biosynthesis: 23, 5
- Arginine and proline metabolism: 23, 20
- Vitamin B12 metabolism: 23, 11
- Glycolysis/gluconeogenesis: 23, 26
- Starch and sucrose metabolism: 22, 21
- Aminosugar metabolism: 20, 44
- Peptide metabolism: 18, 5
- Glycine, serine, alanine, and threonine metabolism: 18, 19
- Pentose phosphate pathway: 18, 16
- Citric acid cycle: 16, 16
- Methionine and cysteine metabolism: 15, 19
- NAD metabolism: 15, 14
- Histidine metabolism: 14, 13
- Vitamin B6 metabolism: 13, 8
- Pyruvate metabolism: 13, 15
- Phenylalanine metabolism: 13, 10
- Fructose and mannose metabolism: 13, 18
- Purine synthesis: 12, 12
- Vitamin B2 metabolism: 12, 13
- Pyrimidine synthesis: 12, 19
- Reactions with no subsystem: 12, 4
- Terpenoid backbone biosynthesis: 12, 8
- CoA synthesis: 10, 8
- Alanine and aspartate metabolism: 10, 13
- Tryptophan metabolism: 9, 7
- Pyrimidine catabolism: 9, 8
- Glutamate metabolism: 9, 11
- Purine catabolism: 8, 9
- Pentose and glucuronate interconversions: 8, 7
- Thiamine metabolism: 8, 9
- Lysine metabolism: 7, 4
- Plant polysaccharide degradation: 7, 5
- Propanoate metabolism: 6, 11
- Urea cycle: 6, 2
- Heme synthesis: 5, 1
- Galactose metabolism: 5, 25
- Tyrosine metabolism: 5, 7
- Nucleotide salvage pathway: 4, 3
- Biotin metabolism: 4, 7
- Cholesterol metabolism: 4, 3
- Drug metabolism: 4, 0
- Bile acid metabolism: 3, 0
- Fatty acid oxidation: 3, 8
- Inositol phosphate metabolism: 3, 1
- Unassigned: 3, 7
- ROS detoxification: 3, 7
- Aminobenzoate degradation: 2, 4
- Butanoate metabolism: 2, 4
- Glutathione metabolism: 2, 5
- Nucleotide sugar metabolism: 2, 11
- tRNA Charging: 2, 1
- Glyoxylate and dicarboxylate metabolism: 2, 3
- Others: 2, 2
- Sulfur metabolism: 2, 3
- Phosphonate and phosphinate metabolism: 1, 1
- Beta-alanine metabolism: 1, 1
- Transport, extracellular: 1, 0
- Benzoate degradation: 1, 2
- Tetrahydrobiopterin metabolism: 1, 1
- Miscellaneous: 1, 1
- Biosynthesis of siderophore group nonribosomal peptides: 1, 1
- Squalene and cholesterol synthesis: 1, 2
- Aminophosphonate metabolism: 1, 1
- Oxidative phosphorylation: 1, 1
- Lipoate metabolism: 1, 1
- Bile acid synthesis: 1, 0